Organism: Desulfobacula toluolica Tol2, genome GCF_000307105.1 (Thermodesulfobacteriota); 14 of 20 orthologous groups of one pathway present.

- PurF, Glutamine phosphoribosylpyrophosphate amidotransferase (COG0034; EC 2.4.2.14): TOL2_RS05455 (WP_014956516.1, 467 aa), TOL2_RS22795 (WP_014959635.1, 471 aa)
- PurD, Phosphoribosylamine-glycine ligase (COG0151; EC 6.3.4.13): TOL2_RS05385 (WP_014956502.1, 587 aa)
- PurN, Folate-dependent phosphoribosylglycinamide formyltransferase (COG0299; EC 2.1.2.2): TOL2_RS20685 (WP_014959228.1, 240 aa)
- PurL1, Phosphoribosylformylglycinamidine (FGAM) synthase, synthetase domain (COG0046; EC 6.3.5.3): TOL2_RS08825 (WP_014957149.1, 1002 aa)
- PurL2, Phosphoribosylformylglycinamidine (FGAM) synthase, glutamine amidotransferase domain (COG0047; EC 6.3.5.3): TOL2_RS08830 (WP_014957150.1, 274 aa)
- PurM, Phosphoribosylaminoimidazole (AIR) synthetase (COG0150; EC 6.3.3.1): TOL2_RS13445 (WP_014957970.1, 347 aa)
- PurE, Phosphoribosylcarboxyaminoimidazole (NCAIR) mutase (COG0041; EC 5.4.99.18): TOL2_RS05385 (WP_014956502.1, 587 aa)
- PurC, Phosphoribosylaminoimidazole-succinocarboxamide (SAICAR) synthase (COG0152; EC 6.3.2.6): TOL2_RS10685 (WP_014957482.1, 295 aa)
- PurB, Adenylosuccinate lyase (COG0015; EC 4.3.2.2): TOL2_RS16100 (WP_014958382.1, 456 aa)
- PurH, Phosphoribosylaminoimidazolecarboxamide formyltransferase (AICAR transformylase) (COG0138; EC 2.1.2.3): TOL2_RS05495 (WP_014956524.1, 227 aa), TOL2_RS05500 (WP_014956525.1, 416 aa)
- PurA, Adenylosuccinate synthase (COG0104; EC 6.3.4.4): TOL2_RS16150 (WP_014958391.1, 429 aa)
- GuaB, IMP dehydrogenase/GMP reductase (COG0516; EC 1.1.1.205): TOL2_RS11400 (WP_014957591.1, 489 aa)
- GuaA1, GMP synthase, glutamine amidotransferase domain (COG0518; EC 6.3.5.2): TOL2_RS07745 (WP_014956945.1, 509 aa)
- GuaA2, GMP synthase, PP-ATPase domain/subunit (COG0519; EC 6.3.5.2): TOL2_RS07745 (WP_014956945.1, 509 aa)
Not found in this genome: PurT (COG0027), PurU (COG0788), PurS (COG1828), PurK (COG0026), PurP (COG1759), PurO (COG3363)

Pathway or system: Purine biosynthesis.
